Organism: Digitaria exilis
Source: MapMan bin assignment (PLAZA 5.0)

Genes assigned to this bin (2):
- Dexi3B01G0029610
- Dexi3A01G0028610

MapMan bin: External stimuli response > light > UV-A/blue light > phototropin-mediated photoperception > regulator kinase (BLUS)
Identifier: 26.1.2.2.2
Parent bin: External stimuli response > light > UV-A/blue light > phototropin-mediated photoperception
